A KEGG organism pathway
Organism: Quercus suber (cork oak) (Eukaryotes > Plants > Eudicots > Beech family)
The steps and any description are KEGG's general ones. This genome's genes are matched to them by orthology.

## Genes
  112033891: N-glycosylase/DNA lyase OGG1 [K03660; EC 3.2.2.-, 4.2.99.18]
  111996257: endonuclease III homolog 1, chloroplastic-like isoform X1 [K10773; EC 3.2.2.-, 4.2.99.18]
  112020189: putative DNA glycosylase At3g47830 [K10773; EC 3.2.2.-, 4.2.99.18]
  111995484: endonuclease III homolog 1, chloroplastic-like isoform X1 [K10773; EC 3.2.2.-, 4.2.99.18]
  112020893: uracil-DNA glycosylase, mitochondrial [K03648; EC 3.2.2.27]
  112021675: adenine DNA glycosylase [K03575; EC 3.2.2.31]
  112038359: DNA-3-methyladenine glycosylase isoform X1 [K03652; EC 3.2.2.21]
  112006948: uncharacterized protein LOC112006948 isoform X1 [K10801; EC 3.2.2.-]
  112010723: methyl-CpG-binding domain protein 4-like protein [K10801; EC 3.2.2.-]
  112019678: bifunctional polynucleotide phosphatase/kinase-like [K08073; EC 3.1.3.32, 2.7.1.78]
  112032115: polynucleotide 3'-phosphatase ZDP-like [K08073; EC 3.1.3.32, 2.7.1.78]
  112031670: tyrosyl-DNA phosphodiesterase 1 [K10862; EC 3.1.4.-]
  111990336: DNA polymerase lambda isoform X1 [K03512; EC 2.7.7.7, 4.2.99.-]
  111987540: poly [ADP-ribose] polymerase 1 [K24070; EC 2.4.2.30]
  111993037: poly [ADP-ribose] polymerase 2 [K10798, K28005; EC 2.4.2.-, 2.4.2.30]
  112024056: poly(ADP-ribose) glycohydrolase 1-like isoform X1 [K07759; EC 3.2.1.143]
  112040136: transcription factor bHLH140 isoform X1 [K10863; EC 3.6.1.70, 3.6.1.71, 3.6.1.72]
  112013250: LOW QUALITY PROTEIN: DNA-repair protein XRCC1 [K10803]
  112011411: DNA polymerase delta catalytic subunit isoform X1 [K02327; EC 2.7.7.7]
  112015495: DNA polymerase delta small subunit [K02328]
  112021016: DNA polymerase delta subunit 3 [K03504]
  111988029: DNA polymerase delta subunit 4-like [K03505]
  111997209: DNA polymerase delta subunit 4-like [K03505]
  111996722: DNA polymerase epsilon catalytic subunit A-like [K02324; EC 2.7.7.7]
  112038614: DNA polymerase epsilon subunit B [K02325; EC 2.7.7.7]
  112027084: DNA polymerase epsilon subunit 3 [K02326; EC 2.7.7.7]
  112003142: proliferating cell nuclear antigen-like [K04802]
  112012131: proliferating cell nuclear antigen-like [K04802]
  112012118: proliferating cell nuclear antigen [K04802]
  112040745: replication factor C subunit 1 isoform X1 [K10754]
  111999495: replication factor C subunit 2 [K10755]
  112038286: replication factor C subunit 2 [K10755]
  112040579: replication factor C subunit 3 [K10756]
  112035701: replication factor C subunit 3 [K10756]
  111997677: flap endonuclease 1 [K04799; EC 3.1.-.-]
  111994202: DNA ligase 1 isoform X1 [K10747; EC 6.5.1.1, 6.5.1.6, 6.5.1.7]
  111986419: formamidopyrimidine-DNA glycosylase isoform X1 [K10563; EC 3.2.2.23, 4.2.99.18]
  111996222: putative DNA-3-methyladenine glycosylase YfjP isoform X1 [K01247; EC 3.2.2.21]
  111999848: uncharacterized protein LOC111999848 [K01247; EC 3.2.2.21]
  111998840: DNA-3-methyladenine glycosylase 1 [K01247; EC 3.2.2.21]
  111999576: uncharacterized protein LOC111999576 [K01247; EC 3.2.2.21]
  111984745: uncharacterized protein LOC111984745 [K01246; EC 3.2.2.20]
  112021238: uncharacterized protein LOC112021238 [K01246; EC 3.2.2.20]
  111996832: uncharacterized protein LOC111996832 [K01246; EC 3.2.2.20]
  112013834: uncharacterized protein LOC112013834 [K01246; EC 3.2.2.20]
  112024251: uncharacterized protein LOC112024251 [K01246; EC 3.2.2.20]
  111992152: DNA-(apurinic or apyrimidinic site) lyase, chloroplastic isoform X1 [K01142; EC 3.1.11.2]
  111988765: DNA-(apurinic or apyrimidinic site) lyase, chloroplastic-like [K01142; EC 3.1.11.2]
  111998879: DNA polymerase I A, chloroplastic/mitochondrial-like [K02335; EC 2.7.7.7]

Name of this pathway: Base excision repair - Quercus suber (cork oak)
KEGG pathway qsu03410
Class: Genetic Information Processing > Replication and repair

Base excision repair (BER) is the predominant DNA damage repair pathway for the processing of small base lesions, derived from oxidation and alkylation damages. BER is normally defined as DNA repair initiated by lesion-specific DNA glycosylases and completed by either of the two sub-pathways: short-patch BER where only one nucleotide is replaced and long-patch BER where 2-13 nucleotides are replaced. Each sub-pathway of BER relies on the formation of protein complexes that assemble at the site of the DNA lesion and facilitate repair in a coordinated fashion. This process of complex formation appears to provide an increase in specificity and efficiency to the BER pathway, thereby facilitating the maintenance of genome integrity by preventing the accumulation of highly toxic repair intermediates.
